A KEGG organism pathway
Organism: Methanosalsum zhilinae (Prokaryotes > Archaea > Methanobacteriota > Methanosalsum)
Genes are placed on KEGG's reference pathway by orthology. The organism may not use every step.

Reactions:
  UDP-glucose => UDP-glucuronate. UDP-glucose + H2O + 2 NAD+ <=> UDP-glucuronate + 2 NADH + 2 H+ (R00286, EC 1.1.1.22). Catalysed by UDPglucose 6-dehydrogenase: Mzhil_0044.
  D-Glucuronolactone <=> D-Glucarate. D-Glucuronolactone + NAD+ + 2 H2O <=> D-Glucarate + NADH + H+ (R02957, EC 1.2.1.3). Catalysed by aldehyde dehydrogenase (NAD+): Mzhil_0364.
  2,5-Dioxopentanoate <=> 2-Oxoglutarate. 2,5-Dioxopentanoate + NADP+ + H2O <=> 2-Oxoglutarate + NADPH + H+ (R00264, EC 1.2.1.3). Catalysed by aldehyde dehydrogenase (NAD+): Mzhil_0364.

The pathway described above: Ascorbate and aldarate metabolism - Methanosalsum zhilinae
KEGG pathway mzh00053
Class: Metabolism > Carbohydrate metabolism
